Chloroalkane and chloroalkene degradation - Rodentibacter pneumotropicus
KEGG pathway rpne00625
Organism: Rodentibacter pneumotropicus (Prokaryotes > Bacteria > other Gammaproteobacteria > Rodentibacter)
The steps and any description are KEGG's general ones. This genome's genes are matched to them by orthology.
Class: Metabolism > Xenobiotics biodegradation and metabolism

## Reactions
Chloroacetaldehyde => Chloroacetic acid. Chloroacetaldehyde + NAD+ + H2O <=> Chloroacetic acid + NADH + H+ (R05286, EC 1.2.1.3). Catalysed by aldehyde dehydrogenase (NAD+): hpcC_2 (NCTC8284_01092).
trans-3-Chloroallyl aldehyde => trans-3-Chloroacrylic acid. trans-3-Chloroallyl aldehyde + H2O <=> trans-3-Chloroacrylic acid + 2 H+ (R05237, EC 1.2.1.3). Catalysed by aldehyde dehydrogenase (NAD+): hpcC_2.
cis-3-Chloroallyl aldehyde => cis-3-Chloroacrylic acid. cis-3-Chloroallyl aldehyde + H2O <=> cis-3-Chloroacrylic acid + 2 H+ (R05238, EC 1.2.1.3). Catalysed by aldehyde dehydrogenase (NAD+): hpcC_2.
